# Pentose and glucuronate interconversions - Terrisporobacter vanillatitrophus
KEGG pathway tvt00040
Organism: Terrisporobacter vanillatitrophus (Prokaryotes > Bacteria > Clostridia > Terrisporobacter)
Derived from the reference map by orthology, which does not show that the pathway is active here.
Only part of this genome's gene assignments is listed here.
Class: Metabolism > Carbohydrate metabolism

## Reactions
Xylitol <=> D-Xylulose. Xylitol + NAD+ <=> D-Xylulose + NADH + H+ (R01896, EC 1.1.1.14). Catalysed by L-iditol 2-dehydrogenase: gatD (TVTCOM_31060).
D-Xylulose <=> D-Xylulose 5-phosphate. ATP + D-Xylulose <=> ADP + D-Xylulose 5-phosphate (R01639, EC 2.7.1.17). Catalysed by xylulokinase: xylB (TVTCOM_32870).
D-Glucose 1-phosphate => UDP-glucose. UTP + D-Glucose 1-phosphate <=> Diphosphate + UDP-glucose (R00289, EC 2.7.7.9). Catalysed by UTP--glucose-1-phosphate uridylyltransferase: gtaB_1 (TVTCOM_02240).
D-Tagaturonate => D-Altronate. D-Altronate + NAD+ <=> D-Tagaturonate + NADH + H+ (R02555, EC 1.1.1.58). Catalysed by tagaturonate reductase: uxaB (TVTCOM_09900).
D-Altronate => 2-Dehydro-3-deoxy-D-gluconate. D-Altronate <=> 2-Dehydro-3-deoxy-D-gluconate + H2O (R01540, EC 4.2.1.7). Catalysed by altronate hydrolase: uxaA (TVTCOM_09890).
D-Xylose <=> D-Xylulose (R01432, EC 5.3.1.5). Catalysed by xylose isomerase: xylA_1 (TVTCOM_06350), xylA_2 (TVTCOM_32880).
D-Ribulose 5-phosphate <=> D-Xylulose 5-phosphate (R01529, EC 5.1.3.1). Catalysed by ribulose-phosphate 3-epimerase: rpe (TVTCOM_29020).
